Cell wall organisation > pectin > homogalacturonan > biosynthesis
Panicum hallii, MapMan bin assignment (PLAZA 5.0)

Identifier: 21.3.1.1
Parent bin: Cell wall organisation > pectin > homogalacturonan
Child terms with annotated genes: Cell wall organisation > pectin > homogalacturonan > biosynthesis > GAUT1:GAUT7 galacturonosyltransferase heterodimer (7); Cell wall organisation > pectin > homogalacturonan > biosynthesis > methyltransferase (QUA) (1); Cell wall organisation > pectin > homogalacturonan > biosynthesis > methyltransferase (CGR) (1)

Cell wall organisation > pectin > homogalacturonan > biosynthesis > GAUT1:GAUT7 galacturonosyltransferase heterodimer (7):
Pahal.9G479000, Pahal.2G490400, Pahal.3G236700, Pahal.8G013400, Pahal.9G131000, Pahal.2G342900, Pahal.3G012400

Cell wall organisation > pectin > homogalacturonan > biosynthesis > methyltransferase (QUA) (1):
- Pahal.7G258200

Cell wall organisation > pectin > homogalacturonan > biosynthesis > methyltransferase (CGR) (1):
Pahal.5G470500
